Organism: Georhizobium profundi. Proteins placed by automatic annotation (unreviewed entries).

Sub-pathway: XMP from xanthine
Step 1 of 1: xanthine phosphoribosyltransferase (EC 2.4.2.22); hypoxanthine phosphoribosyltransferase (EC 2.4.2.8). Genes: gpt (D5400_12355, A0A3Q8XP73)
  XMP + diphosphate = xanthine + 5-phospho-alpha-D-ribose 1-diphosphate [RHEA:10800]
  IMP + diphosphate = hypoxanthine + 5-phospho-alpha-D-ribose 1-diphosphate [RHEA:17973]
  GMP + diphosphate = guanine + 5-phospho-alpha-D-ribose 1-diphosphate [RHEA:25424]

Pathway: XMP biosynthesis via salvage pathway (purine metabolism) in Georhizobium profundi.
